L-threonine degradation via propanoate pathway in Faecalicoccus pleomorphus

Class: Amino-acid degradation. Proteins placed by automatic annotation (unreviewed entries).

Sub-pathway: propanoate from L-threonine
Step 1 of 4: threonine ammonia-lyase (EC 4.3.1.19). Genes: ilvA (NCTC11087_00765, A0A380LL08)
  L-threonine = 2-oxobutanoate + NH4(+) [RHEA:22108]
